L-threonine biosynthesis in Mucisphaera calidilacus

Class: Amino-acid biosynthesis. Proteins placed by automatic annotation (unreviewed entries).

Sub-pathway: L-threonine from L-aspartate
Step 1 of 5: aspartate kinase (EC 2.7.2.4). Genes: yclM (Pan265_07470, A0A518BV98)
  L-aspartate + ATP = 4-phospho-L-aspartate + ADP [RHEA:23776]
Step 2 of 5: aspartate-semialdehyde dehydrogenase (EC 1.2.1.11). Genes: asd2 (Pan265_07270, A0A518BV86)
  L-aspartate 4-semialdehyde + phosphate + NADP(+) = 4-phospho-L-aspartate + NADPH + H(+) [RHEA:24284]
Step 3 of 5: homoserine dehydrogenase (EC 1.1.1.3). Genes: hom (Pan265_08090, A0A518BVF4)
  L-homoserine + NADP(+) = L-aspartate 4-semialdehyde + NADPH + H(+) [RHEA:15761]
Step 5 of 5: threonine synthase (EC 4.2.3.1). Genes: thrC (Pan265_10450, A0A518BW40)
  O-phospho-L-homoserine + H2O = L-threonine + phosphate [RHEA:10840]
